Organism: Asticcacaulis biprosthecium C19. Proteins placed by automatic annotation (unreviewed entries).

Sub-pathway: protein N(6)-(lipoyl)lysine from octanoyl-[acyl-carrier-protein]
Step 2 of 2: lipoyl synthase (EC 2.8.1.8). Genes: lipA (ABI_35740, F4QQR3)
  [[Fe-S] cluster scaffold protein carrying a second [4Fe-4S](2+) cluster] + N(6)-octanoyl-L-lysyl-[protein] + 2 oxidized [2Fe-2S]-[ferredoxin] + 2 S-adenosyl-L-methionine + 4 H(+) = [[Fe-S] cluster scaffold protein] + N(6)-[(R)-dihydrolipoyl]-L-lysyl-[protein] + 4 Fe(3+) + 2 hydrogen sulfide + 2 5'-deoxyadenosine + 2 L-methionine + 2 reduced [2Fe-2S]-[ferredoxin] [RHEA:16585]

Pathway: protein lipoylation via endogenous pathway (protein modification) in Asticcacaulis biprosthecium C19.
